A KEGG organism pathway
Organism: Brevibacillus formosus (Prokaryotes > Bacteria > Bacilli > Brevibacillus)
Projected from a reference pathway through KEGG orthologs, so not all of it need apply to this organism.

Reaction sequence 1:
Step 1: L-Histidine <=> D-Histidine (R12313, EC 5.1.1.24). Catalysed by histidine racemase: BP422_09275.
Step 2: D-Histidine => (2S)-2-Amino-4-{[(1R)-1-carboxy-2-(1H-imidazol-4-yl)ethyl]amino}butanoate. S-Adenosyl-L-methionine + D-Histidine <=> (2S)-2-Amino-4-{[(1R)-1-carboxy-2-(1H-imidazol-4-yl)ethyl]amino}butanoate + 5'-Methylthioadenosine (R12341, EC 2.5.1.152). Catalysed by histidine 2-aminobutanoyltransferase: BP422_09280.
Step 3: (2S)-2-Amino-4-{[(1R)-1-carboxy-2-(1H-imidazol-4-yl)ethyl]amino}butanoate => Staphylopine. Staphylopine + NADP+ + H2O <=> (2S)-2-Amino-4-{[(1R)-1-carboxy-2-(1H-imidazol-4-yl)ethyl]amino}butanoate + Pyruvate + NADPH + H+ (R12237, EC 1.5.1.52). Catalysed by staphylopine/pseudopaline/yersinopine dehydrogenase: BP422_09285.

Further reactions:
- 1-Pyrroline-4-hydroxy-2-carboxylate => 2,5-Dioxopentanoate. 1-Pyrroline-4-hydroxy-2-carboxylate + H2O <=> 2,5-Dioxopentanoate + Ammonia (R02280, EC 3.5.4.22). Catalysed by 1-pyrroline-4-hydroxy-2-carboxylate deaminase: BP422_18460.
- D-Ornithine <=> 5-Amino-2-oxopentanoic acid. D-Ornithine + 2-Oxo acid <=> 5-Amino-2-oxopentanoic acid + D-Amino acid (R02459, EC 2.6.1.21). Catalysed by D-alanine transaminase: BP422_06710.
- D-Arginine <=> 5-Guanidino-2-oxopentanoate. D-Arginine + 2-Oxo acid <=> 5-Guanidino-2-oxopentanoate + D-Amino acid (R02924, EC 2.6.1.21). Catalysed by D-alanine transaminase: BP422_06710.
- L-Arginine <=> D-Arginine (R00567, EC 5.1.1.10). Catalysed by amino-acid racemase: BP422_18170.
- L-Alanine <=> D-Alanine (R00401, EC 5.1.1.1). Catalysed by alanine racemase: BP422_16765, BP422_28005.
- D-Alanine <=> Pyruvate. D-Alanine + 2-Oxoglutarate <=> Pyruvate + D-Glutamate (R01148, EC 2.6.1.21). Catalysed by D-alanine transaminase: BP422_06710.
- D-Alanine => D-Alanyl-D-alanine. ATP + 2 D-Alanine <=> ADP + Orthophosphate + D-Alanyl-D-alanine (R01150, EC 6.3.2.4). Catalysed by D-alanine-D-alanine ligase: BP422_05335, BP422_09395.
- D-Alanine <=> Pyruvate. D-Amino acid + Pyruvate <=> 2-Oxo acid + D-Alanine (R01344, EC 2.6.1.21). Catalysed by D-alanine transaminase: BP422_06710.
- L-Glutamine <=> D-Glutamine (R00579, EC 5.1.1.10). Catalysed by amino-acid racemase: BP422_18170.
- D-Glutamine => D-Glutamate. D-Glutamine + H2O <=> D-Glutamate + Ammonia (R01579, EC 3.5.1.2). Catalysed by glutaminase: BP422_06470, BP422_08895; phosphoribosylformylglycinamidine synthase subunit PurQ / glutaminase: BP422_28630.
- D-Glutamate => UDP-N-acetylmuramoyl-L-alanyl-D-glutamate. ATP + UDP-N-acetylmuramoyl-L-alanine + D-Glutamate <=> ADP + Orthophosphate + UDP-N-acetylmuramoyl-L-alanyl-D-glutamate (R02783, EC 6.3.2.9). Catalysed by UDP-N-acetylmuramoylalanine--D-glutamate ligase: BP422_14505.
- N-Acetyl-D-glutamate <=> N-Acetyl-L-glutamate (R13097, EC 5.1.1.25). Catalysed by L-Ala-D/L-Glu epimerase / N-acetyl-D-glutamate racemase: BP422_21615, BP422_26210.
- L-Glutamate <=> D-Glutamate (R00260, EC 5.1.1.3). Catalysed by glutamate racemase: BP422_04115.
- L-Serine <=> D-Serine (R00589, EC 5.1.1.10). Catalysed by amino-acid racemase: BP422_18170.
- D-Serine <=> Pyruvate. D-Serine <=> Pyruvate + Ammonia (R00221, EC 4.3.1.18). Catalysed by D-serine dehydratase: BP422_07920.
- L-Ornithine <=> D-Ornithine (R00672, EC 5.1.1.10). Catalysed by amino-acid racemase: BP422_18170.
- D-Phenylalanine <=> Phenylpyruvate. D-Phenylalanine + 2-Oxoglutarate <=> Phenylpyruvate + D-Glutamate (R01582, EC 2.6.1.21). Catalysed by D-alanine transaminase: BP422_06710.
- L-Cysteine <=> D-Cysteine (R00903, EC 5.1.1.10). Catalysed by amino-acid racemase: BP422_18170.
- D-Cysteine => Pyruvate. D-Cysteine + H2O <=> Hydrogen sulfide + Ammonia + Pyruvate (R01874, EC 4.4.1.15). Catalysed by D-cysteine desulfhydrase: BP422_19190.
- L-Proline <=> D-Proline (R01255, EC 5.1.1.4). Catalysed by proline racemase: BP422_18450, BP422_18465.
- LL-2,6-Diaminoheptanedioate <=> meso-2,6-Diaminoheptanedioate (R02735, EC 5.1.1.7). Catalysed by diaminopimelate epimerase: BP422_16380.
- meso-2,6-Diaminoheptanedioate => L-Lysine. meso-2,6-Diaminoheptanedioate <=> L-Lysine + CO2 (R00451, EC 4.1.1.20). Catalysed by diaminopimelate decarboxylase: BP422_07220, BP422_16920.
- L-Lysine <=> D-Lysine (R00460, EC 5.1.1.10). Catalysed by amino-acid racemase: BP422_18170.
- D-Lysine => 6-Amino-2-oxohexanoate. D-Lysine + 2-Oxo acid <=> 6-Amino-2-oxohexanoate + D-Amino acid (R02851, EC 2.6.1.21). Catalysed by D-alanine transaminase: BP422_06710.
- Pseudopaline + NADP+ + H2O <=> N-[(3S)-3-Amino-3-carboxypropyl]-L-histidine + 2-Oxoglutarate + NADPH + H+ (R13703). Catalysed by staphylopine/pseudopaline/yersinopine dehydrogenase: BP422_09285.

Compounds on the reference map, across all species:
Pyruvate; L-Glutamate; 2-Oxoglutarate; Oxaloacetate; Glycine; L-Alanine; L-Lysine; L-Aspartate; L-Arginine; L-Glutamine; L-Serine; L-Methionine; L-Ornithine; L-Phenylalanine; Acetaldehyde; L-Cysteine; D-Alanine; Putrescine; L-Histidine; L-Proline; Phenylpyruvate; L-Threonine; D-Glutamate; D-Aspartate; 5-Aminopentanoate; 2,5-Dioxopentanoate; D-Ornithine; N-Acetyl-L-glutamate; LL-2,6-Diaminoheptanedioate; meso-2,6-Diaminoheptanedioate; UDP-N-acetylmuramoyl-L-alanyl-D-glutamate; D-Lysine; D-Serine; D-Proline; D-Arginine; D-Cysteine; D-Glutamine; D-Threonine; D-Methionine; D-Alanyl-D-alanine; 5-Amino-2-oxopentanoic acid; Hydroxyproline; 4-Methylthio-2-oxobutanoic acid; Bacitracin; Cadaverine; D-Lombricine; 5-Oxo-D-proline; D-Phenylalanine; N-Phospho-D-lombricine; 6-Amino-2-oxohexanoate; 2-Amino-4-oxopentanoic acid; cis-4-Hydroxy-D-proline; 1-Pyrroline-2-carboxylate; 5-Guanidino-2-oxopentanoate; 5-D-Glutamyl-D-glutamyl-peptide; (2R,4S)-2,4-Diaminopentanoate; O-D-Alanyl-poly(ribitol phosphate); 1-Pyrroline-4-hydroxy-2-carboxylate; D-Alanyl-alanyl-poly(glycerolphosphate); (2R,5S)-2,5-Diaminohexanoate; N-Acetyl-D-phenylalanine; 2-Amino-5-oxohexanoate; Linatine; 2-Oxo-4-hydroxy-5-aminovalerate; Pyrrole-2-carboxylate; D-Histidine; Staphylopine; (2S)-2-Amino-4-{[(1R)-1-carboxy-2-(1H-imidazol-4-yl)ethyl]amino}butanoate; N-Acetyl-D-glutamate

The pathway described above: D-Amino acid metabolism - Brevibacillus formosus
KEGG pathway bfm00470
Class: Metabolism > Metabolism of other amino acids

Modules complete in this genome:
- Staphylopine biosynthesis, L-histidine => staphylopine (M00949)

Related pathways:
- Glycolysis / Gluconeogenesis; Citrate cycle (TCA cycle); Alanine, aspartate and glutamate metabolism; Glycine, serine and threonine metabolism; Cysteine and methionine metabolism; Lysine biosynthesis; Lysine degradation; Arginine and proline metabolism; Histidine metabolism; Phenylalanine metabolism; Peptidoglycan biosynthesis; Pyruvate metabolism
